Response to salinity

Organism: Brassica juncea
Source: Plant Reactome R-BJU-9638808

Inferred computationally, by protein orthology, from the curated rice pathway; names of forms and residue numbers follow that pathway's proteins.

Part of: Responses to stimuli: abiotic stimuli and stresses
Child pathways:
- Abscisic acid (ABA) mediated signaling
- TF network involved in salinity response

Members (sub-pathways included) (89): BjuA01g04800S, BjuA01g06930S, BjuA01g36160S, BjuA01g39830S, BjuA01g40850S, BjuA01g43040S, BjuA01g43230S, BjuA02g19920S, BjuA03g03120S, BjuA03g06110S, BjuA03g17290S, BjuA03g49940S, BjuA04g14020S, BjuA04g23060S, BjuA05g08030S, BjuA05g11470S, BjuA05g13540S, BjuA05g15310S, BjuA05g19950S, BjuA05g22450S, BjuA05g32710S, BjuA06g00070S, BjuA06g00730S, BjuA06g07790S, BjuA06g13240S, BjuA06g24050S, BjuA06g30650S, BjuA06g34040S, BjuA06g40950S, BjuA07g12300S, BjuA07g14560S, BjuA07g16980S, BjuA07g23350S, BjuA07g30540S, BjuA07g32980S, BjuA07g36680S, BjuA08g11710S, BjuA08g19590S, BjuA08g25660S, BjuA09g02750S, BjuA09g23010S, BjuA09g23490S, BjuA09g51440S, BjuA10g05200S, BjuA10g14230S, BjuA10g18020S, BjuA10g21790S, BjuA10g25510S, BjuB01g06230S, BjuB01g09060S, BjuB01g32730S, BjuB01g43840S, BjuB02g03130S, BjuB02g11290S, BjuB02g31950S, BjuB02g36000S, BjuB02g52800S, BjuB02g57860S, BjuB02g63780S, BjuB02g73330S, BjuB02g75360S, BjuB03g11570S, BjuB03g11820S, BjuB03g16720S, BjuB03g24790S, BjuB03g29950S, BjuB03g53000S, BjuB04g07620S, BjuB04g23360S, BjuB04g27260S, BjuB04g31140S, BjuB04g31940S, BjuB05g01900S, BjuB05g38840S, BjuB05g47510S, BjuB05g61780S, BjuB05g62670S, BjuB06g04800S, BjuB06g15230S, BjuB06g33810S, BjuB06g41000S, BjuB06g43760S, BjuB06g45280S, BjuB06g50080S, BjuB07g18710S, BjuB07g30720S, BjuB07g45470S, BjuB07g47460S, BjuB08g15360S